Protein biosynthesis > organelle machinery > mitochondrial ribosome > small ribosomal subunit proteome > component mtRPS15
Durio zibethinus, MapMan bin assignment (PLAZA 5.0)

Identifier: 17.7.1.2.13
Parent bin: Protein biosynthesis > organelle machinery > mitochondrial ribosome > small ribosomal subunit proteome

Genes assigned to this bin (1):
- Duzib212G0318
